Organism: Rattus norvegicus (translated from human by orthology)
Evidence: text mining, prediction, high-throughput screens or automatic expansion of pathway diagrams; not curated as such by hand

Text-mined or predicted regulation:
- Transcription factors without a cited paper, each regulates transcription of [this gene product]: A0A0G2JXN7, A0A8I5ZMQ8, A6J8V5, A6JIQ4, Batf, Bcl11a, Chd2, E2f6, Ebf1, Ep300, Fos, Jun, Jund, Max, Mef2a, Nfe2, Nfkb1, Pax5, Smc3, Sp1, Spi1, Tbp, Tcf12, Usf2, Zeb1 [ENCODE-distal]; Zc3h8 [ReMap, DoRothEA confidence D]

Target: A6JAK0
Identifier: A6JAK0